Molybdopterin biosynthesis in Desulfatibacillum alkenivorans DSM 16219

Class: Cofactor biosynthesis. Proteins placed by automatic annotation (unreviewed entries).

Member: molybdopterin synthase (EC 2.8.1.12). Genes: SAMN02745216_00287 (A0A1M6CNR7)
  2 [molybdopterin-synthase sulfur-carrier protein]-C-terminal-Gly-aminoethanethioate + cyclic pyranopterin phosphate + H2O = molybdopterin + 2 [molybdopterin-synthase sulfur-carrier protein]-C-terminal Gly-Gly + 2 H(+) [RHEA:26333]
Member: molybdopterin molybdotransferase (EC 2.10.1.1). Genes: SAMN02745216_03778 (A0A1M6U036), SAMN02745216_03779 (A0A1M6U0L9)
  adenylyl-molybdopterin + molybdate = Mo-molybdopterin + AMP + H(+) [RHEA:35047]
Member: cyclic pyranopterin monophosphate synthase (EC 4.6.1.17). Genes: moaC (SAMN02745216_03412, A0A1M6SB47)
  (8S)-3',8-cyclo-7,8-dihydroguanosine 5'-triphosphate = cyclic pyranopterin phosphate + diphosphate [RHEA:49580]
Other members. Genes: SAMN02745216_01633 (A0A1M6J624), SAMN02745216_04977 (A0A1M6ZHS2)
